IMP biosynthesis via de novo pathway in Caloramator fervidus

Class: Purine metabolism. Proteins placed by automatic annotation (unreviewed entries).

Sub-pathway: IMP from 5-formamido-1-(5-phospho-D-ribosyl)imidazole-4-carboxamide
Step 1 of 1: IMP cyclohydrolase (EC 3.5.4.10); phosphoribosylaminoimidazolecarboxamide formyltransferase (EC 2.1.2.3). Genes: purH (SAMN05660865_00191, A0A1H5RS75)
  IMP + H2O = 5-formamido-1-(5-phospho-D-ribosyl)imidazole-4-carboxamide [RHEA:18445]
  (6R)-10-formyltetrahydrofolate + 5-amino-1-(5-phospho-beta-D-ribosyl)imidazole-4-carboxamide = 5-formamido-1-(5-phospho-D-ribosyl)imidazole-4-carboxamide + (6S)-5,6,7,8-tetrahydrofolate [RHEA:22192]

Sub-pathway: N(1)-(5-phospho-D-ribosyl)glycinamide from 5-phospho-alpha-D-ribose 1-diphosphate
Step 1 of 2: amidophosphoribosyltransferase (EC 2.4.2.14). Genes: purF (SAMN05660865_00188, A0A1H5RSJ3)
  5-phospho-beta-D-ribosylamine + L-glutamate + diphosphate = 5-phospho-alpha-D-ribose 1-diphosphate + L-glutamine + H2O [RHEA:14905]
Step 2 of 2: phosphoribosylamine--glycine ligase (EC 6.3.4.13). Genes: purD (SAMN05660865_00192, A0A1H5RSA2)
  5-phospho-beta-D-ribosylamine + glycine + ATP = N(1)-(5-phospho-beta-D-ribosyl)glycinamide + ADP + phosphate + H(+) [RHEA:17453]

Sub-pathway: N(2)-formyl-N(1)-(5-phospho-D-ribosyl)glycinamide from N(1)-(5-phospho-D-ribosyl)glycinamide (10-formyl THF route)
Step 1 of 1: phosphoribosylglycinamide formyltransferase 1 (EC 2.1.2.2). Genes: purN (SAMN05660865_00190, A0A1H5RS35)
  N(1)-(5-phospho-beta-D-ribosyl)glycinamide + (6R)-10-formyltetrahydrofolate = N(2)-formyl-N(1)-(5-phospho-beta-D-ribosyl)glycinamide + (6S)-5,6,7,8-tetrahydrofolate + H(+) [RHEA:15053]

Sub-pathway: 5-amino-1-(5-phospho-D-ribosyl)imidazole from N(2)-formyl-N(1)-(5-phospho-D-ribosyl)glycinamide
Step 1 of 2: phosphoribosylformylglycinamidine synthase (EC 6.3.5.3). Genes: purL (SAMN05660865_00187, A0A1H5RRT6), purS (SAMN05660865_00183, A0A1H5RU08)
  N(2)-formyl-N(1)-(5-phospho-beta-D-ribosyl)glycinamide + L-glutamine + ATP + H2O = 2-formamido-N(1)-(5-O-phospho-beta-D-ribosyl)acetamidine + L-glutamate + ADP + phosphate + H(+) [RHEA:17129]
Step 1 of 2: phosphoribosylformylglycinamidine synthase (EC 6.3.5.3); glutaminase (EC 3.5.1.2). Genes: purQ (SAMN05660865_00184, A0A1H5RRR6)
  N(2)-formyl-N(1)-(5-phospho-beta-D-ribosyl)glycinamide + L-glutamine + ATP + H2O = 2-formamido-N(1)-(5-O-phospho-beta-D-ribosyl)acetamidine + L-glutamate + ADP + phosphate + H(+) [RHEA:17129]
  L-glutamine + H2O = L-glutamate + NH4(+) [RHEA:15889]
Step 2 of 2: phosphoribosylformylglycinamidine cyclo-ligase (EC 6.3.3.1). Genes: purM (SAMN05660865_00189, A0A1H5RRZ1)
  2-formamido-N(1)-(5-O-phospho-beta-D-ribosyl)acetamidine + ATP = 5-amino-1-(5-phospho-beta-D-ribosyl)imidazole + ADP + phosphate + H(+) [RHEA:23032]

Sub-pathway: 5-amino-1-(5-phospho-D-ribosyl)imidazole-4-carboxylate from 5-amino-1-(5-phospho-D-ribosyl)imidazole (N5-CAIR route)
Step 1 of 2: 5-(carboxyamino)imidazole ribonucleotide synthase (EC 6.3.4.18). Genes: purK (SAMN05660865_00185, A0A1H5RSB9)
  5-amino-1-(5-phospho-beta-D-ribosyl)imidazole + hydrogencarbonate + ATP = 5-carboxyamino-1-(5-phospho-D-ribosyl)imidazole + ADP + phosphate + 2 H(+) [RHEA:19317]
Step 2 of 2: 5-(carboxyamino)imidazole ribonucleotide mutase (EC 5.4.99.18). Genes: purE (SAMN05660865_00186, A0A1H5RRR9)
  5-carboxyamino-1-(5-phospho-D-ribosyl)imidazole + H(+) = 5-amino-1-(5-phospho-D-ribosyl)imidazole-4-carboxylate [RHEA:13193]

Sub-pathway: 5-amino-1-(5-phospho-D-ribosyl)imidazole-4-carboxamide from 5-amino-1-(5-phospho-D-ribosyl)imidazole-4-carboxylate
Step 1 of 2: phosphoribosylaminoimidazolesuccinocarboxamide synthase (EC 6.3.2.6). Genes: purC (SAMN05660865_00182, A0A1H5RTY4)
  5-amino-1-(5-phospho-D-ribosyl)imidazole-4-carboxylate + L-aspartate + ATP = (2S)-2-[5-amino-1-(5-phospho-beta-D-ribosyl)imidazole-4-carboxamido]succinate + ADP + phosphate + 2 H(+) [RHEA:22628]
Step 2 of 2: adenylosuccinate lyase (EC 4.3.2.2). Genes: SAMN05660865_00297 (A0A1H5SA91)
  N(6)-(1,2-dicarboxyethyl)-AMP = fumarate + AMP [RHEA:16853]
  (2S)-2-[5-amino-1-(5-phospho-beta-D-ribosyl)imidazole-4-carboxamido]succinate = 5-amino-1-(5-phospho-beta-D-ribosyl)imidazole-4-carboxamide + fumarate [RHEA:23920]
